Organism: Actinomadura bangladeshensis. Proteins placed by automatic annotation (unreviewed entries).

Member: maltokinase (EC 2.7.1.175). Genes: E1284_40000 (A0A4R4MZF3), E1284_27550 (A0A4R4NW60)
  D-maltose + ATP = alpha-maltose 1-phosphate + ADP + H(+) [RHEA:31915]
Other members. Genes: glgB (E1284_27535, A0A4R4NQS3)

Pathway: glycogen biosynthesis (glycan biosynthesis) in Actinomadura bangladeshensis.
